Aromatic amino acid biosynthesis in Salaquimonas pukyongi RR3-28

Genome GCF_001953055.1 (Alphaproteobacteria); 17 of 23 orthologous groups present.

- AroG2, 3-deoxy-D-arabino-heptulosonate 7-phosphate (DAHP) synthase (COG3200; EC 2.5.1.54): BVL55_RS09365 (WP_075996670.1, 458 aa)
- AroB, 3-dehydroquinate synthetase (COG0337; EC 4.2.3.4): BVL55_RS14410 (WP_075997485.1, 372 aa)
- AroQ, 3-dehydroquinate dehydratase (COG0757; EC 4.2.1.10): BVL55_RS13865 (WP_075997403.1, 145 aa)
- AroE, Shikimate 5-dehydrogenase (COG0169; EC 1.1.1.25): BVL55_RS15600 (WP_075997666.1, 296 aa)
- AroK, Shikimate kinase (COG0703; EC 2.7.1.71): BVL55_RS10640 (WP_075996880.1, 306 aa), BVL55_RS14945 (WP_075997569.1, 190 aa)
- AroA, 5-enolpyruvylshikimate-3-phosphate synthase (COG0128; EC 2.5.1.19): BVL55_RS16040 (WP_075997740.1, 456 aa)
- AroC, Chorismate synthase (COG0082; EC 4.2.3.5): BVL55_RS03545 (WP_075995758.1, 365 aa)
- PheA, Chorismate mutase (COG1605; EC 5.4.99.5): BVL55_RS14615 (WP_075997518.1, 99 aa)
- PheA2, Prephenate dehydratase (COG0077; EC 4.2.1.51): BVL55_RS01465 (WP_075995415.1, 282 aa)
- TyrA, Prephenate dehydrogenase (COG0287; EC 1.3.1.12): BVL55_RS15130 (WP_075997597.1, 317 aa)
- TrpE, Anthranilate/para-aminobenzoate synthases component I (COG0147): BVL55_RS05560 (WP_075996075.1, 728 aa)
- PabA, Anthranilate/para-aminobenzoate synthase component II (glutamine amidotransferase) (COG0512): BVL55_RS05560 (WP_075996075.1, 728 aa)
- TrpD, Anthranilate phosphoribosyltransferase glycosyltransferase domain (COG0547; EC 2.4.2.18): BVL55_RS08010 (WP_075996446.1, 339 aa)
- TrpF, Phosphoribosylanthranilate isomerase (COG0135; EC 5.3.1.24): BVL55_RS15840 (WP_075997706.1, 229 aa)
- TrpC, Indole-3-glycerol phosphate synthase (COG0134; EC 4.1.1.48): BVL55_RS08015 (WP_075996447.1, 273 aa)
- TrpA, Tryptophan synthase alpha chain (COG0159; EC 4.2.1.20): BVL55_RS15855 (WP_075997709.1, 274 aa)
- TrpB, Tryptophan synthase beta chain (COG0133; EC 4.2.1.20): BVL55_RS15845 (WP_075997707.1, 406 aa)
Not found in this genome: AroGA (COG2876), AroG1 (COG0722), AroD (COG0710), AroK2 (COG1685), AroH (COG4401), TrpB2 (COG1350)
